EMBL GEMs Henriciella litoralis DSM 22014: Putative Transporters
Organism: Henriciella litoralis DSM 22014
3 reactions and 1 gene.
The model file names no subsystems; reactions are grouped by the subsystem or pathway that their identifiers have in BiGG, VMH, KEGG or MetaCyc, so a group may be only a fragment of its pathway.

- D-Glucarate [extracellular space] + H+ [extracellular space] <=> D-Glucarate [cytosol] + H+ [cytosol]. D-glucarate transport via proton symport, reversible, encoded by WP_084421799.1.
- 3-hydroxycinnamic acid [extracellular space] + H+ [extracellular space] <=> 3-hydroxycinnamic acid [cytosol] + H+ [cytosol]. 3-hydroxycinnamic acid transport via proton symport, reversible, no gene assigned.
- 3-(3-hydroxy-phenyl)propionate [extracellular space] + H+ [extracellular space] <=> 3-(3-hydroxy-phenyl)propionate [cytosol] + H+ [cytosol]. 3-(3-hydroxyphenyl)propionate transport via proton symport, reversible, no gene assigned.